Thiamine diphosphate biosynthesis in Williamwhitmania taraxaci

Class: Cofactor biosynthesis. Proteins placed by automatic annotation (unreviewed entries).

Sub-pathway: thiamine diphosphate from thiamine phosphate
Step 1 of 1: thiamine-phosphate kinase (EC 2.7.4.16). Genes: thiL (SAMN05216323_105017, A0A1G6PC64)
  thiamine phosphate + ATP = thiamine diphosphate + ADP [RHEA:15913]
